Phosphate and sulfur in Mycobacterium saskatchewanense DSM 44616
Subsystem of EMBL GEMs Mycobacterium saskatchewanense DSM 44616, a genome-scale metabolic model of Mycobacterium saskatchewanense DSM 44616. It holds 8 reactions and 1 gene.
The model file names no subsystems; reactions are grouped by the subsystem or pathway that their identifiers have in BiGG, VMH, KEGG or MetaCyc, so a group may be only a fragment of its pathway.

1. FMN dependent monooxygenase  ethanesulfonate (FDMO1)
   O2 + Ethanesulfonate + Flavin mononucleotide reduced => Acetaldehyde + FMN + H+ + H2O + Sulfite  (cytosol)
   Genes: G6N56_RS21055

2. Sulfite reductase  NADPH2 (SULR_1), EC 1.8.1.2
   4 H+ + 3 NADPH + Sulfite => 3 H2O + Hydrogen sulfide + 3 NADP+  (cytosol)

3. FmnRD dependent monooxygenase  methanesulfonate (FDMO_1)
   Methanesulfonate + O2 + Flavin mononucleotide reduced => Formaldehyde + FMN + H+ + H2O + Sulfite  (cytosol)
   Genes: G6N56_RS21055

4. FMN dependent monooxygenase  butanesulfonate (FDMO2_1)
   O2 + Butanesulfonate + Flavin mononucleotide reduced => Butanal + FMN + H+ + H2O + Sulfite  (cytosol)
   Genes: G6N56_RS21055

5. FMN dependent monooxygenase  hexanesulfonate (FDMO3_1)
   O2 + Flavin mononucleotide reduced + Hexanesulfonate => FMN + H+ + H2O + Sulfite + Hexanal  (cytosol)
   Genes: G6N56_RS21055

6. FMN dependent monooxygenase  taurine (FDMO4_1)
   O2 + Taurine + Flavin mononucleotide reduced => FMN + H+ + H2O + Sulfite + Aminoacetaldehyde  (cytosol)
   Genes: G6N56_RS21055

7. FMN dependent monooxygenase  sulfoacetate (FDMO5_1)
   O2 + Flavin mononucleotide reduced + Sulfoacetate => FMN + Glyoxylate + H+ + H2O + Sulfite  (cytosol)
   Genes: G6N56_RS21055

8. FMN dependent monooxygenase  isethionate (FDMO6_1)
   O2 + Flavin mononucleotide reduced + Isethionate => FMN + Glycolaldehyde + H+ + H2O + Sulfite  (cytosol)
   Genes: G6N56_RS21055